Propanoate metabolism - Candidatus Megaera endosymbiont of Mesostigma viride
KEGG pathway menm00640
Organism: Candidatus Megaera endosymbiont of Mesostigma viride (Prokaryotes > Bacteria > Alphaproteobacteria > Megaera)
Projected from a reference pathway through KEGG orthologs, so not all of it need apply to this organism.
Class: Metabolism > Carbohydrate metabolism

Reactions
Propenoyl-CoA <=> 3-Hydroxypropionyl-CoA. 3-Hydroxypropionyl-CoA <=> Propenoyl-CoA + H2O (R03045, EC 4.2.1.17). Catalysed by 3-hydroxyacyl-CoA dehydrogenase / enoyl-CoA hydratase / 3-hydroxybutyryl-CoA epimerase: LF888_04620.
Propanoyl-CoA => (S)-Methylmalonyl-CoA. ATP + Propanoyl-CoA + HCO3- <=> ADP + Orthophosphate + (S)-Methylmalonyl-CoA (R01859, EC 6.4.1.3). Catalysed by propionyl-CoA carboxylase alpha subunit: LF888_01770; propionyl-CoA carboxylase beta subunit: LF888_01775.
(Z)-But-2-ene-1,2,3-tricarboxylate <=> (2S,3R)-3-Hydroxybutane-1,2,3-tricarboxylate. (2S,3R)-3-Hydroxybutane-1,2,3-tricarboxylate <=> (Z)-But-2-ene-1,2,3-tricarboxylate + H2O (R04425, EC 4.2.1.99). Catalysed by aconitate hydratase A / 2-methylisocitrate dehydratase: acnA (LF888_01565).
Enzyme N6-(dihydrolipoyl)lysine => Enzyme N6-(lipoyl)lysine. Enzyme N6-(dihydrolipoyl)lysine + NAD+ <=> Enzyme N6-(lipoyl)lysine + NADH + H+ (R07618, EC 1.8.1.4). Catalysed by dihydrolipoyl dehydrogenase: lpdA (LF888_01170), lpdA (LF888_02520).
Succinate <=> Succinyl-CoA. ATP + Succinate + CoA <=> ADP + Orthophosphate + Succinyl-CoA (R00405, EC 6.2.1.5). Catalysed by succinyl-CoA synthetase alpha subunit: sucD (LF888_03425); succinyl-CoA synthetase beta subunit: sucC (LF888_03420).
